# Protein modification > phosphorylation > TKL protein kinase superfamily > receptor-like protein kinase (RLCK-IV)

Organism: Aegilops tauschii
Source: MapMan bin assignment (PLAZA 5.0)

Genes assigned to this bin (5):
- AET2Gv20807100
- AET3Gv20822000
- AET4Gv20749700
- AET5Gv21122000
- AET6Gv20968500

Identifier: 18.4.1.34
Parent bin: Protein modification > phosphorylation > TKL protein kinase superfamily
